# Protein biosynthesis > translation termination

Organism: Cenchrus purpureus
Source: MapMan bin assignment (PLAZA 5.0)

Protein biosynthesis > translation termination > ribosome recycling factor (RLI/ABCE) (2):
GWHGAORA001695 GWHGAORA016218

Identifier: 17.6
Parent bin: Protein biosynthesis
Child terms with annotated genes: Protein biosynthesis > translation termination > ribosome recycling factor (RLI/ABCE) (2)
